plant sterol biosynthesis II

Organism: Amborella trichopoda
Source: AmborellaCyc enzyme list, placed on PMN pathways by enzyme name (computationally predicted pathway/genome database)

Identifier: PWY-6663
Synonyms: cholesterol biosynthesis IV (plants)
Pathway class: Triterpenoid Biosynthesis; Sterol Biosynthesis
Sub-pathways: epoxysqualene biosynthesis
Linked pathways: (2E,6E)-farnesyl diphosphate -> trans, trans-farnesyl diphosphate biosynthesis
Evidence in the reference record: computational

Summary (from the reference record of this pathway):
General Background Sterols are isoprenoid-derived molecules that have essential functions in eukaryotes in general, and in higher plants in particular. In vertebrates cholesterol is by far the major sterol, whereas a mixture of various sterols is present in higher plants: sitosterol (usually predominant), stigmasterol, campesterol, isofucosterol, brassicasterol and cholesterol. Sterols are present in three forms: free sterols (the major form with a free 3β-hydroxyl), steryl esters and steryl glucosides. Free sterols are integral components of the membrane lipid bilayer and thus interact with some molecular species of phosphoglycero(sphingo) lipids. The extent of this interaction plays a functional role in the regulation of membrane fluidity and permeability. Sterols have also been shown to play important roles in embryonic development of vertebrates and the formation of membrane microdomains (rafts), which may constitute signaling centers for multiple pathways [PMID 11278759]. Finally, sterols are precursors of compounds with a high physiological activity such as brassinosteroids, an important class of plant hormones involved in growth and development [PMID 8602526], ecdysteroids in invertebrates [PMID 7791536] and plants, and antheridiol and oogoniols, sexual pheromones of aquatic fungi belonging to the saprolegniale class [PMID 1913877]. In plants: There is evidence that cholesterol is made in small amounts in Arabidopsis [PMID 12215500, 11319028] and pea [PMID 10198111] under normal conditions, though it may be present at higher levels in some members of the Solanaceae family [PMID 15377227, 12692338], such as potato [PMID 12692338]. In Arabidopsis this level rises when upstream enzymatic activities are disrupted [PMID 12215500, 11319028, 15078327, 12100483]. While our knowledge of the major sterol biosynthesis pathway in plants (see plant sterol biosynthesis I) has benefitted greatly from the study of Arabidopsis thaliana and the accumulated intermediates that form when key biosynthetic enzymes are inactivated through mutation, this research has not fully clarified the path of cholesterol biosynthesis in this species. Similar questions remain about the biosynthesis of cholesterol in other plant species. For example, alternative pathways that utilize lanosterol may exist [PMID 19139393]. However, the steps depicted in this pathway involve the same sequence of enzymatic modifications described in plant sterol biosynthesis I and may involve many of the same enzymes.

Reaction steps:
[epoxysqualene biosynthesis]
1. 2 (2E,6E)-farnesyl diphosphate + NAD(P)H + H+ <=> squalene + 2 diphosphate + NAD(P)+ (EC 2.5.1.21; RXN-13162)
   enzyme: squalene synthase, encoded by V1.0_SCAFFOLD00003.229
2. squalene + dioxygen + a reduced [NADPH-hemoprotein reductase] => (3S)-2,3-epoxy-2,3-dihydrosqualene + H2O + an oxidized [NADPH-hemoprotein reductase] (EC 1.14.14.17; SQUALENE-MONOOXYGENASE-RXN)
   enzyme: squalene,NADPH:oxygen oxidoreductase (2,3-epoxidizing), encoded by V1.0_SCAFFOLD00065.14
3. (3S)-2,3-epoxy-2,3-dihydrosqualene => cycloartenol (EC 5.4.99.8; CYCLOARTENOL-SYNTHASE-RXN)
   enzyme: cycloartenol synthase, encoded by V1.0_SCAFFOLD00025.279
4. cycloartenol + 2 ferrocytochrome b5 + dioxygen + 2 H+ => 4α-hydroxymethyl,4β,14α-dimethyl-9β,19-cyclo-5α-cholest-24-en-3β-ol + 2 ferricytochrome b5 + H2O (EC 1.14.13; RXN-11946)
   no enzyme is linked to this step in the database
5. 4α-hydroxymethyl,4β,14α-dimethyl-9β,19-cyclo-5α-cholest-24-en-3β-ol + 2 ferrocytochrome b5 + dioxygen + 2 H+ => 4α-formyl,4β,14α-dimethyl-9β,19-cyclo-5α-cholest-24-en-3β-ol + 2 ferricytochrome b5 + 2 H2O (EC 1.14.13; RXN-11947)
   no enzyme is linked to this step in the database
6. 4α-formyl,4β,14α-dimethyl-9β,19-cyclo-5α-cholest-24-en-3β-ol + 2 ferrocytochrome b5 + dioxygen + H+ => 4α-carboxy,4β,14α-dimethyl-9β,19-cyclo-5α-cholest-24-en-3β-ol + 2 ferricytochrome b5 + H2O (EC 1.14.13; RXN-11948)
   no enzyme is linked to this step in the database
7. 4α-carboxy,4β,14α-dimethyl-9β,19-cyclo-5α-cholest-24-en-3β-ol + NAD+ => 4α,14α-dimethyl-9β,19-cyclo-5α-cholest-24-en-3-one + NADH + CO2 (EC 1.1.1; RXN-11949)
   no enzyme is linked to this step in the database
8. 2 H+ + 2 NADPH + 4α,14α-dimethyl-9β,19-cyclo-5α-cholest-24-en-3-one => 2 NADP+ + 2 4α,14α-dimethyl-9β,19-cyclo-5α-cholest-24-en-3β-ol (EC 1.1.1; RXN-11950)
   no enzyme is linked to this step in the database
9. 4α,14α-dimethyl-9β,19-cyclo-5α-cholest-24-en-3β-ol => 4α,14α-dimethyl-5α-cholesta-8,24-dien-3β-ol (EC 5.5.1; RXN-11876)
   no enzyme is linked to this step in the database
10. 4α,14α-dimethyl-5α-cholesta-8,24-dien-3β-ol + 3 dioxygen + 3 reduced [NADPH-hemoprotein reductase] => 4α-methyl-5α-cholesta-8,14,24-trien-3β-ol + formate + 4 H2O + 3 oxidized [NADPH-hemoprotein reductase] + H+ (EC 1.14.14.154; RXN-11881)
   no enzyme is linked to this step in the database
11. 4α-methyl-5α-cholesta-8,14,24-trien-3β-ol + NADPH + H+ => 4α-methyl-zymosterol + NADP+ (EC 1.3.1; RXN-11878)
   no enzyme is linked to this step in the database
12. 4α-methyl-zymosterol <=> 4α-methyl-5α-cholesta-7,24-dien-3β-ol (EC 5.3.3.5; RXN-11884)
   no enzyme is linked to this step in the database
13. 4α-methyl-5α-cholesta-7,24-dien-3β-ol + dioxygen + 2 ferrocytochrome b5 + 2 H+ => 4α-hydroxymethyl-5α-cholesta-7,24-dien-3β-ol + 2 ferricytochrome b5 + H2O (EC 1.14.13; RXN-11956)
   no enzyme is linked to this step in the database
14. 4α-hydroxymethyl-5α-cholesta-7,24-dien-3β-ol + dioxygen + 2 ferrocytochrome b5 + 2 H+ => 4α-formyl-5α-cholesta-7,24-dien-3β-ol + 2 ferricytochrome b5 + 2 H2O (EC 1.14.13; RXN-11957)
   no enzyme is linked to this step in the database
15. 4α-formyl-5α-cholesta-7,24-dien-3β-ol + dioxygen + 2 ferrocytochrome b5 + H+ => 4α-carboxy-5α-cholesta-7,24-dien-3β-ol + 2 ferricytochrome b5 + H2O (EC 1.14.13; RXN-11958)
   no enzyme is linked to this step in the database
16. 4α-carboxy-5α-cholesta-7,24-dien-3β-ol + NAD+ => 5α-cholesta-7,24-dien-3-one + NADH + CO2 (EC 1.1.1.eh; RXN-11959)
   no enzyme is linked to this step in the database
17. 2 H+ + 2 NADPH + 5α-cholesta-7,24-dien-3-one => 2 NADP+ + 2 5α-cholesta-7,24-dien-3β-ol (EC 1.1.1; RXN-11961)
   no enzyme is linked to this step in the database
18. 5α-cholesta-7,24-dien-3β-ol + 2 ferrocytochrome b5 + dioxygen + 2 H+ => 7-dehydrodesmosterol + 2 ferricytochrome b5 + 2 H2O (EC 1.14.19.20; RXN-11887)
   no enzyme is linked to this step in the database
19. 7-dehydrodesmosterol + NADPH + H+ => desmosterol + NADP+ (EC 1.3.1.21; RXN66-27)
   no enzyme is linked to this step in the database
20. desmosterol + NADPH + H+ => cholesterol + NADP+ (EC 1.3.1.72; RXN66-28)
   no enzyme is linked to this step in the database

Genes (3): V1.0_SCAFFOLD00003.229, V1.0_SCAFFOLD00065.14, V1.0_SCAFFOLD00025.279
